Spipo13G0016500 targets (part 1 of 3)
Spirodela polyrhiza, PlantRegMap

Method: promoter scan with the factor's binding motif, no further support

Genes with the motif in their promoter (4113):
Spipo5G0014800, Spipo6G0075700, Spipo0G0179600, Spipo3G0090700, Spipo13G0052600, Spipo3G0059900, Spipo2G0074600, Spipo26G0018300, Spipo24G0013000, Spipo5G0073700, Spipo1G0076800, Spipo7G0042300, Spipo4G0034800, Spipo23G0035200, Spipo10G0029700, Spipo0G0029700, Spipo1G0028100, Spipo16G0047300, Spipo29G0022100, Spipo12G0012000, Spipo24G0017800, Spipo1G0085700, Spipo2G0001000, Spipo23G0034100, Spipo12G0010700,
Spipo8G0014800, Spipo6G0058400, Spipo11G0024400, Spipo7G0034200, Spipo0G0117400, Spipo15G0025900, Spipo3G0102600, Spipo4G0059300, Spipo16G0023400, Spipo19G0008700, Spipo24G0027300, Spipo0G0125800, Spipo15G0010400, Spipo9G0060000, Spipo23G0001700, Spipo21G0018900, Spipo16G0043500, Spipo5G0016600, Spipo17G0009600, Spipo5G0058400, Spipo0G0065900, Spipo17G0002300, Spipo13G0008300, Spipo20G0011900, Spipo26G0007100,
Spipo1G0082300, Spipo23G0027400, Spipo26G0009800, Spipo8G0022500, Spipo18G0023600, Spipo0G0099800, Spipo4G0105600, Spipo0G0065700, Spipo32G0009700, Spipo24G0000400, Spipo2G0063200, Spipo4G0021600, Spipo16G0040300, Spipo23G0004100, Spipo23G0032700, Spipo6G0046800, Spipo32G0004400, Spipo0G0119700, Spipo3G0093100, Spipo4G0036200, Spipo0G0185300, Spipo6G0048700, Spipo5G0013300, Spipo3G0106200, Spipo12G0050500,
Spipo28G0017900, Spipo4G0066400, Spipo22G0001000, Spipo5G0018300, Spipo3G0111900, Spipo0G0096800, Spipo19G0037300, Spipo6G0014200, Spipo4G0073400, Spipo17G0012100, Spipo24G0021000, Spipo22G0002000, Spipo12G0024400, Spipo1G0063900, Spipo30G0005800, Spipo26G0011700, Spipo5G0010500, Spipo21G0023400, Spipo8G0010100, Spipo6G0073900, Spipo4G0111300, Spipo2G0104600, Spipo15G0007600, Spipo3G0043300, Spipo20G0035700,
Spipo3G0061600, Spipo18G0000100, Spipo10G0054000, Spipo3G0056400, Spipo2G0049100, Spipo23G0040700, Spipo23G0007200, Spipo23G0038100, Spipo25G0001500, Spipo7G0040900, Spipo12G0011300, Spipo2G0092600, Spipo5G0004900, Spipo0G0145800, Spipo12G0031100, Spipo12G0062700, Spipo24G0007600, Spipo3G0044300, Spipo8G0047900, Spipo15G0028600, Spipo0G0190400, Spipo8G0008500, Spipo20G0007300, Spipo9G0002900, Spipo1G0026000,
Spipo0G0028800, Spipo11G0056700, Spipo3G0100000, Spipo11G0018100, Spipo15G0040500, Spipo20G0012400, Spipo1G0112100, Spipo32G0006000, Spipo1G0026600, Spipo7G0027700, Spipo8G0006400, Spipo7G0024400, Spipo22G0007400, Spipo9G0007400, Spipo8G0038300, Spipo0G0105000, Spipo2G0047100, Spipo17G0012600, Spipo16G0023000, Spipo10G0007700, Spipo22G0004600, Spipo13G0053200, Spipo2G0099900, Spipo1G0018300, Spipo22G0026500,
Spipo26G0014800, Spipo7G0025900, Spipo2G0029500, Spipo25G0001300, Spipo2G0085900, Spipo0G0084900, Spipo1G0065900, Spipo0G0112000, Spipo12G0053200, Spipo0G0008300, Spipo0G0141500, Spipo0G0010600, Spipo11G0015200, Spipo0G0019200, Spipo16G0014200, Spipo23G0017300, Spipo10G0030000, Spipo16G0019900, Spipo15G0048000, Spipo14G0057800, Spipo9G0030100, Spipo15G0040900, Spipo11G0048900, Spipo0G0075000, Spipo0G0180400,
Spipo19G0031400, Spipo4G0007400, Spipo5G0030800, Spipo2G0029000, Spipo2G0000700, Spipo5G0026600, Spipo11G0045300, Spipo5G0023700, Spipo0G0138200, Spipo13G0020100, Spipo3G0096800, Spipo23G0032900, Spipo15G0004800, Spipo12G0033600, Spipo15G0011900, Spipo29G0004700, Spipo24G0005400, Spipo17G0039800, Spipo4G0081200, Spipo19G0006500, Spipo0G0013500, Spipo20G0029300, Spipo22G0028900, Spipo11G0035000, Spipo15G0032100,
Spipo23G0025700, Spipo5G0037000, Spipo8G0043400, Spipo16G0046000, Spipo0G0013900, Spipo12G0041500, Spipo14G0034800, Spipo4G0026700, Spipo0G0076700, Spipo7G0043500, Spipo7G0043700, Spipo14G0011800, Spipo10G0048400, Spipo1G0044200, Spipo21G0036600, Spipo3G0110300, Spipo27G0016600, Spipo3G0040000, Spipo5G0002900, Spipo8G0059800, Spipo4G0003200, Spipo4G0082400, Spipo7G0048800, Spipo3G0055600, Spipo6G0058600,
Spipo7G0038000, Spipo25G0006200, Spipo15G0009900, Spipo8G0055000, Spipo24G0011200, Spipo23G0028100, Spipo7G0001000, Spipo4G0040300, Spipo16G0014100, Spipo6G0057300, Spipo9G0019800, Spipo18G0035300, Spipo20G0010600, Spipo0G0153200, Spipo2G0034800, Spipo4G0013200, Spipo27G0017100, Spipo15G0030700, Spipo1G0028000, Spipo0G0098100, Spipo12G0057300, Spipo6G0008600, Spipo0G0021900, Spipo13G0057700, Spipo19G0028500,
Spipo8G0068900, Spipo13G0028300, Spipo22G0001300, Spipo14G0056900, Spipo11G0062500, Spipo0G0107400, Spipo0G0121900, Spipo9G0068400, Spipo3G0004800, Spipo15G0026300, Spipo5G0064100, Spipo2G0035500, Spipo8G0070000, Spipo1G0040800, Spipo2G0062500, Spipo9G0015900, Spipo1G0063700, Spipo26G0006800, Spipo10G0025900, Spipo15G0020100, Spipo10G0053600, Spipo6G0004700, Spipo17G0001600, Spipo18G0015000, Spipo0G0099500,
Spipo9G0012500, Spipo6G0027100, Spipo9G0017800, Spipo1G0010500, Spipo2G0117400, Spipo11G0051300, Spipo9G0026100, Spipo9G0037700, Spipo17G0023900, Spipo19G0025700, Spipo24G0009000, Spipo1G0049700, Spipo8G0010400, Spipo22G0027100, Spipo0G0081900, Spipo12G0037600, Spipo16G0011000, Spipo0G0155800, Spipo1G0003300, Spipo16G0004400, Spipo5G0076700, Spipo18G0022700, Spipo12G0064400, Spipo13G0028800, Spipo6G0063100,
Spipo17G0027500, Spipo16G0047200, Spipo22G0009100, Spipo3G0042800, Spipo12G0038800, Spipo18G0008400, Spipo13G0034000, Spipo3G0095100, Spipo22G0002300, Spipo4G0059600, Spipo11G0027300, Spipo11G0044100, Spipo12G0000400, Spipo20G0033900, Spipo0G0111600, Spipo1G0057000, Spipo23G0037800, Spipo14G0007400, Spipo11G0015300, Spipo12G0031200, Spipo15G0012700, Spipo2G0108300, Spipo0G0135200, Spipo9G0039600, Spipo22G0043100,
Spipo17G0046100, Spipo5G0007000, Spipo10G0008000, Spipo5G0045300, Spipo2G0020800, Spipo12G0000100, Spipo2G0116300, Spipo24G0023700, Spipo2G0107700, Spipo4G0046800, Spipo12G0043800, Spipo5G0029100, Spipo14G0033400, Spipo8G0054900, Spipo13G0015900, Spipo5G0032400, Spipo27G0015000, Spipo7G0056500, Spipo20G0025000, Spipo15G0027800, Spipo13G0052700, Spipo7G0037300, Spipo29G0007700, Spipo11G0000700, Spipo26G0004800,
Spipo3G0102200, Spipo19G0001800, Spipo9G0042000, Spipo7G0001900, Spipo8G0024600, Spipo7G0058200, Spipo0G0120400, Spipo11G0051800, Spipo0G0170700, Spipo6G0017600, Spipo16G0040100, Spipo17G0042300, Spipo9G0026300, Spipo18G0031900, Spipo18G0034200, Spipo6G0074100, Spipo12G0063000, Spipo18G0009300, Spipo26G0007000, Spipo0G0063300, Spipo19G0005900, Spipo7G0040100, Spipo10G0018200, Spipo14G0030500, Spipo7G0059700,
Spipo0G0154500, Spipo2G0011100, Spipo0G0105100, Spipo13G0012400, Spipo12G0062900, Spipo9G0028600, Spipo13G0004400, Spipo7G0024200, Spipo2G0078900, Spipo2G0036700, Spipo6G0045000, Spipo20G0014700, Spipo3G0041700, Spipo0G0040200, Spipo6G0075600, Spipo23G0014500, Spipo22G0018100, Spipo12G0024900, Spipo14G0030000, Spipo23G0001900, Spipo2G0112500, Spipo4G0113500, Spipo6G0001500, Spipo5G0050400, Spipo14G0026000,
Spipo13G0014200, Spipo8G0071000, Spipo1G0030000, Spipo2G0055700, Spipo2G0045900, Spipo2G0121800, Spipo6G0071700, Spipo23G0026500, Spipo2G0057400, Spipo4G0100500, Spipo5G0055400, Spipo23G0031200, Spipo4G0010300, Spipo9G0043800, Spipo14G0039200, Spipo20G0000900, Spipo30G0007400, Spipo5G0058300, Spipo16G0027400, Spipo18G0006600, Spipo22G0014800, Spipo21G0008200, Spipo17G0011100, Spipo1G0055700, Spipo1G0021500,
Spipo5G0035000, Spipo0G0144200, Spipo7G0067800, Spipo6G0011300, Spipo15G0005700, Spipo4G0052400, Spipo22G0004000, Spipo6G0019900, Spipo1G0016100, Spipo13G0004500, Spipo14G0029700, Spipo13G0043400, Spipo2G0044900, Spipo19G0001400, Spipo21G0013400, Spipo5G0051800, Spipo12G0058800, Spipo17G0028700, Spipo21G0002200, Spipo13G0043900, Spipo13G0026000, Spipo8G0035300, Spipo9G0035700, Spipo20G0004700, Spipo11G0056400,
Spipo5G0056600, Spipo2G0065400, Spipo29G0001800, Spipo0G0000800, Spipo9G0060400, Spipo4G0085300, Spipo0G0105400, Spipo23G0021800, Spipo17G0000400, Spipo9G0045900, Spipo8G0070100, Spipo12G0045500, Spipo7G0059200, Spipo23G0019900, Spipo8G0027100, Spipo4G0097900, Spipo27G0019500, Spipo17G0028400, Spipo23G0012900, Spipo3G0088300, Spipo22G0037700, Spipo16G0008000, Spipo3G0072500, Spipo11G0042900, Spipo25G0013300,
Spipo0G0045600, Spipo5G0062000, Spipo8G0040000, Spipo27G0013200, Spipo0G0083400, Spipo17G0046200, Spipo4G0076400, Spipo18G0008200, Spipo18G0028200, Spipo6G0063200, Spipo3G0042300, Spipo2G0059500, Spipo12G0025600, Spipo11G0021000, Spipo1G0107700, Spipo1G0002100, Spipo1G0057500, Spipo13G0019100, Spipo6G0013100, Spipo0G0143600, Spipo14G0010100, Spipo17G0017400, Spipo0G0186600, Spipo10G0024400, Spipo3G0039800,
Spipo16G0033700, Spipo10G0046500, Spipo25G0018400, Spipo27G0003800, Spipo3G0017700, Spipo10G0001400, Spipo22G0017700, Spipo17G0016800, Spipo7G0046700, Spipo29G0010100, Spipo9G0034300, Spipo28G0006100, Spipo17G0015200, Spipo0G0004200, Spipo0G0054500, Spipo17G0017000, Spipo9G0037600, Spipo0G0091700, Spipo6G0071500, Spipo13G0018300, Spipo4G0107600, Spipo8G0058100, Spipo16G0040200, Spipo9G0027300, Spipo1G0091800,
Spipo2G0031700, Spipo5G0075100, Spipo11G0052300, Spipo20G0032800, Spipo4G0074600, Spipo15G0029800, Spipo9G0005000, Spipo4G0051600, Spipo9G0020800, Spipo6G0044600, Spipo29G0003400, Spipo17G0042100, Spipo4G0101600, Spipo0G0182800, Spipo23G0022600, Spipo21G0012600, Spipo17G0040200, Spipo23G0030600, Spipo12G0040200, Spipo7G0013400, Spipo1G0027400, Spipo30G0005900, Spipo1G0124200, Spipo1G0074500, Spipo14G0014600,
Spipo9G0041300, Spipo16G0016500, Spipo20G0025400, Spipo0G0064300, Spipo2G0074700, Spipo29G0001700, Spipo6G0006900, Spipo16G0012800, Spipo11G0040500, Spipo0G0175700, Spipo9G0032200, Spipo0G0174900, Spipo22G0039500, Spipo9G0034400, Spipo1G0002800, Spipo8G0061800, Spipo3G0094500, Spipo0G0141000, Spipo8G0037700, Spipo6G0048200, Spipo13G0008100, Spipo22G0013000, Spipo30G0003500, Spipo2G0056900, Spipo1G0088200,
Spipo31G0000700, Spipo6G0023600, Spipo1G0090200, Spipo7G0020600, Spipo7G0012300, Spipo10G0036200, Spipo1G0003400, Spipo0G0042600, Spipo10G0016600, Spipo9G0024100, Spipo9G0000200, Spipo12G0045400, Spipo14G0026800, Spipo3G0034800, Spipo14G0005600, Spipo31G0006400, Spipo3G0109600, Spipo1G0032900, Spipo5G0066200, Spipo8G0045900, Spipo1G0007200, Spipo4G0040400, Spipo1G0061300, Spipo8G0013600, Spipo4G0013600,
Spipo8G0069900, Spipo0G0131200, Spipo1G0024900, Spipo15G0021100, Spipo4G0107400, Spipo5G0029500, Spipo7G0043600, Spipo22G0040800, Spipo30G0004900, Spipo13G0034100, Spipo2G0021300, Spipo0G0108900, Spipo3G0089400, Spipo4G0047500, Spipo10G0056300, Spipo4G0103600, Spipo0G0002300, Spipo1G0125800, Spipo5G0067200, Spipo14G0041900, Spipo31G0003300, Spipo1G0064700, Spipo9G0048400, Spipo4G0089600, Spipo2G0060000,
Spipo0G0037100, Spipo11G0048600, Spipo4G0025500, Spipo31G0004300, Spipo31G0013200, Spipo15G0033600, Spipo14G0030200, Spipo17G0024000, Spipo24G0031700, Spipo2G0060400, Spipo11G0022900, Spipo20G0010800, Spipo5G0040900, Spipo26G0009900, Spipo5G0053600, Spipo6G0043800, Spipo1G0126200, Spipo13G0004800, Spipo8G0050800, Spipo5G0021500, Spipo31G0008000, Spipo9G0068000, Spipo2G0123500, Spipo12G0062200, Spipo5G0020000,
Spipo14G0043100, Spipo11G0062300, Spipo17G0012400, Spipo14G0039100, Spipo2G0005300, Spipo11G0028000, Spipo24G0029600, Spipo8G0021100, Spipo26G0028900, Spipo3G0110700, Spipo12G0065200, Spipo11G0025700, Spipo3G0070600, Spipo7G0001300, Spipo28G0007700, Spipo7G0038500, Spipo11G0052700, Spipo31G0007800, Spipo3G0029400, Spipo0G0189900, Spipo8G0062100, Spipo19G0020900, Spipo0G0091000, Spipo5G0034600, Spipo25G0010700,
Spipo15G0047600, Spipo3G0049500, Spipo17G0029300, Spipo0G0072100, Spipo4G0091300, Spipo0G0118600, Spipo2G0082300, Spipo5G0018700, Spipo6G0015500, Spipo11G0024000, Spipo6G0016800, Spipo0G0039800, Spipo15G0023200, Spipo19G0002000, Spipo7G0059000, Spipo13G0040500, Spipo24G0025000, Spipo9G0016900, Spipo16G0008300, Spipo17G0019000, Spipo0G0132100, Spipo22G0035300, Spipo4G0084000, Spipo14G0000800, Spipo0G0042500,
Spipo3G0113000, Spipo9G0047400, Spipo15G0026500, Spipo13G0039900, Spipo8G0029600, Spipo20G0018600, Spipo15G0003900, Spipo6G0024900, Spipo2G0091600, Spipo11G0008500, Spipo4G0086500, Spipo16G0037500, Spipo2G0068600, Spipo2G0036500, Spipo11G0023200, Spipo16G0029500, Spipo9G0069300, Spipo1G0040500, Spipo0G0136000, Spipo2G0065000, Spipo19G0021200, Spipo20G0019300, Spipo4G0072900, Spipo15G0011700, Spipo9G0001200,
Spipo18G0019500, Spipo6G0003400, Spipo1G0116900, Spipo9G0053600, Spipo0G0168600, Spipo27G0015100, Spipo23G0039000, Spipo22G0033800, Spipo0G0031700, Spipo19G0006100, Spipo7G0049300, Spipo12G0022700, Spipo12G0003800, Spipo2G0057600, Spipo16G0040800, Spipo23G0001100, Spipo4G0013000, Spipo32G0007000, Spipo4G0109100, Spipo25G0015800, Spipo8G0040200, Spipo3G0015300, Spipo1G0053300, Spipo0G0119300, Spipo4G0054900,
Spipo18G0015800, Spipo12G0020400, Spipo15G0046100, Spipo14G0047500, Spipo6G0038200, Spipo8G0054700, Spipo0G0080100, Spipo9G0056400, Spipo4G0044500, Spipo8G0060100, Spipo22G0002600, Spipo2G0115600, Spipo32G0006400, Spipo0G0068000, Spipo21G0028600, Spipo2G0080000, Spipo2G0095000, Spipo9G0013500, Spipo16G0038300, Spipo5G0033400, Spipo21G0035200, Spipo0G0120500, Spipo25G0019000, Spipo0G0156800, Spipo4G0085700,
Spipo11G0047100, Spipo15G0017400, Spipo30G0003000, Spipo1G0027300, Spipo1G0082000, Spipo9G0008700, Spipo8G0055500, Spipo0G0020700, Spipo5G0025000, Spipo20G0022400, Spipo5G0065100, Spipo11G0015500, Spipo0G0137800, Spipo9G0047700, Spipo19G0000700, Spipo1G0063300, Spipo26G0025400, Spipo7G0026300, Spipo0G0089300, Spipo0G0006300, Spipo8G0009500, Spipo2G0092900, Spipo7G0012000, Spipo3G0078600, Spipo9G0005300,
Spipo3G0058700, Spipo21G0004300, Spipo12G0022600, Spipo5G0067300, Spipo17G0009500, Spipo31G0008800, Spipo4G0036400, Spipo0G0111200, Spipo10G0003100, Spipo20G0005200, Spipo14G0016900, Spipo26G0010200, Spipo16G0049700, Spipo0G0066000, Spipo10G0012000, Spipo7G0016300, Spipo10G0008400, Spipo18G0007800, Spipo5G0002800, Spipo4G0040800, Spipo9G0019000, Spipo6G0021300, Spipo22G0042400, Spipo2G0117100, Spipo1G0013300,
Spipo4G0114800, Spipo11G0015800, Spipo5G0076200, Spipo10G0048000, Spipo9G0050400, Spipo10G0009700, Spipo19G0024300, Spipo23G0039600, Spipo6G0031800, Spipo19G0018200, Spipo7G0024000, Spipo0G0181900, Spipo1G0058000, Spipo5G0061000, Spipo2G0117700, Spipo16G0049100, Spipo29G0024700, Spipo10G0034400, Spipo15G0000800, Spipo1G0087300, Spipo7G0068500, Spipo27G0012400, Spipo15G0030000, Spipo3G0093000, Spipo31G0012600,
Spipo24G0023800, Spipo0G0030300, Spipo1G0105300, Spipo4G0087000, Spipo13G0030700, Spipo24G0003300, Spipo3G0101800, Spipo13G0036000, Spipo5G0011500, Spipo25G0007800, Spipo4G0056900, Spipo14G0001600, Spipo14G0038900, Spipo11G0017900, Spipo6G0042700, Spipo23G0021900, Spipo16G0035100, Spipo20G0017400, Spipo0G0004400, Spipo2G0034700, Spipo6G0069400, Spipo0G0023700, Spipo23G0044400, Spipo18G0036900, Spipo0G0098200,
Spipo11G0027400, Spipo16G0007200, Spipo23G0038800, Spipo9G0060100, Spipo12G0034500, Spipo17G0045300, Spipo11G0009700, Spipo25G0005000, Spipo13G0051500, Spipo0G0112900, Spipo5G0057500, Spipo3G0097300, Spipo1G0005500, Spipo2G0049300, Spipo14G0024100, Spipo29G0014400, Spipo14G0036400, Spipo20G0036500, Spipo4G0030900, Spipo4G0042200, Spipo4G0102600, Spipo4G0072800, Spipo6G0025700, Spipo5G0048600, Spipo0G0041400,
Spipo11G0025000, Spipo15G0019600, Spipo0G0006900, Spipo29G0027100, Spipo29G0029300, Spipo12G0041700, Spipo9G0062700, Spipo23G0021600, Spipo10G0053900, Spipo2G0119800, Spipo0G0096300, Spipo10G0015300, Spipo1G0095100, Spipo2G0057500, Spipo4G0034400, Spipo5G0003700, Spipo0G0127100, Spipo4G0077500, Spipo9G0003900, Spipo3G0107400, Spipo19G0020800, Spipo30G0001100, Spipo16G0051500, Spipo0G0005500, Spipo32G0000900,
Spipo16G0016600, Spipo21G0020300, Spipo1G0018100, Spipo15G0008200, Spipo0G0184700, Spipo0G0133600, Spipo25G0010800, Spipo0G0111500, Spipo24G0032300, Spipo20G0033700, Spipo23G0039800, Spipo4G0052600, Spipo0G0084600, Spipo9G0025800, Spipo29G0015300, Spipo4G0013700, Spipo2G0050100, Spipo22G0017500, Spipo7G0059800, Spipo4G0098300, Spipo15G0039300, Spipo11G0042100, Spipo3G0081900, Spipo1G0070300, Spipo1G0073700,
Spipo23G0028600, Spipo26G0003900, Spipo2G0000300, Spipo3G0088800, Spipo6G0040000, Spipo0G0049600, Spipo1G0126100, Spipo7G0064800, Spipo22G0043800, Spipo0G0043500, Spipo12G0025500, Spipo3G0022300, Spipo15G0031600, Spipo0G0163500, Spipo3G0019200, Spipo4G0060400, Spipo0G0187100, Spipo2G0003800, Spipo27G0008600, Spipo30G0008500, Spipo8G0004300, Spipo9G0008900, Spipo0G0097900, Spipo23G0028200, Spipo23G0018300,
Spipo24G0004800, Spipo4G0002600, Spipo29G0021000, Spipo7G0057200, Spipo17G0012800, Spipo0G0096200, Spipo1G0093100, Spipo0G0148900, Spipo0G0087200, Spipo0G0047900, Spipo6G0034300, Spipo1G0097800, Spipo9G0029700, Spipo3G0076400, Spipo4G0063200, Spipo1G0104100, Spipo0G0034800, Spipo10G0048700, Spipo11G0019300, Spipo14G0012400, Spipo6G0025100, Spipo3G0010300, Spipo13G0030600, Spipo30G0010300, Spipo10G0001700,
Spipo13G0035900, Spipo11G0053000, Spipo12G0005600, Spipo17G0021200, Spipo18G0013700, Spipo20G0033000, Spipo16G0045900, Spipo2G0063900, Spipo2G0092700, Spipo13G0036200, Spipo9G0023000, Spipo0G0008800, Spipo29G0002100, Spipo20G0027500, Spipo14G0009200, Spipo3G0078400, Spipo2G0042900, Spipo0G0052200, Spipo7G0012600, Spipo19G0026000, Spipo3G0103300, Spipo22G0015300, Spipo3G0100300, Spipo24G0009400, Spipo14G0002300,
Spipo3G0048600, Spipo21G0009500, Spipo10G0017100, Spipo3G0023000, Spipo3G0003600, Spipo1G0125400, Spipo9G0015600, Spipo16G0056800, Spipo17G0008500, Spipo13G0024000, Spipo22G0031200, Spipo23G0026300, Spipo15G0016500, Spipo6G0047200, Spipo12G0014800, Spipo0G0145400, Spipo15G0003200, Spipo0G0005100, Spipo6G0073100, Spipo17G0040000, Spipo30G0009300, Spipo4G0102000, Spipo28G0001100, Spipo8G0053000, Spipo12G0047000,
Spipo1G0007900, Spipo2G0031500, Spipo16G0007500, Spipo2G0013000, Spipo1G0029800, Spipo29G0003600, Spipo10G0047700, Spipo9G0037800, Spipo0G0114800, Spipo0G0064000, Spipo31G0002900, Spipo27G0019600, Spipo16G0046700, Spipo8G0070400, Spipo1G0039100, Spipo31G0012500, Spipo0G0118100, Spipo8G0045800, Spipo2G0057700, Spipo18G0007600, Spipo17G0006500, Spipo12G0034000, Spipo5G0018400, Spipo15G0044500, Spipo0G0119800,
Spipo3G0029900, Spipo12G0036700, Spipo1G0110200, Spipo28G0017500, Spipo5G0004300, Spipo17G0001700, Spipo11G0043800, Spipo9G0018900, Spipo3G0087300, Spipo28G0003000, Spipo17G0030800, Spipo8G0047000, Spipo10G0023900, Spipo1G0051300, Spipo9G0009900, Spipo7G0048900, Spipo4G0047700, Spipo12G0014400, Spipo17G0026000, Spipo9G0010100, Spipo1G0101300, Spipo15G0023700, Spipo4G0054200, Spipo5G0056800, Spipo18G0021600,
Spipo24G0005900, Spipo23G0033400, Spipo1G0068800, Spipo27G0011000, Spipo19G0034400, Spipo28G0011100, Spipo16G0017700, Spipo18G0018900, Spipo5G0006600, Spipo10G0013800, Spipo18G0022800, Spipo3G0077500, Spipo14G0018900, Spipo31G0000900, Spipo2G0092300, Spipo3G0045600, Spipo1G0005600, Spipo26G0016400, Spipo13G0051000, Spipo3G0008900, Spipo17G0016300, Spipo5G0041200, Spipo17G0045100, Spipo20G0023900, Spipo1G0100400,
Spipo12G0017200, Spipo0G0052500, Spipo21G0027000, Spipo12G0042200, Spipo22G0013700, Spipo0G0082600, Spipo0G0160300, Spipo3G0026200, Spipo23G0035600, Spipo9G0021100, Spipo8G0025100, Spipo2G0115900, Spipo16G0038000, Spipo27G0005800, Spipo32G0012900, Spipo13G0056100, Spipo6G0009100, Spipo11G0030500, Spipo7G0026000, Spipo23G0005400, Spipo11G0007900, Spipo18G0030700, Spipo2G0097400, Spipo20G0001000, Spipo0G0073400,
Spipo8G0035400, Spipo10G0001200, Spipo24G0017500, Spipo9G0011000, Spipo1G0092400, Spipo9G0054300, Spipo4G0012600, Spipo18G0026200, Spipo23G0030200, Spipo3G0009200, Spipo4G0054300, Spipo2G0105300, Spipo16G0004900, Spipo24G0006600, Spipo10G0044600, Spipo4G0084900, Spipo5G0045900, Spipo2G0035300, Spipo3G0017500, Spipo2G0034900, Spipo4G0091400, Spipo4G0042400, Spipo13G0024600, Spipo15G0048400, Spipo0G0035600,
Spipo1G0090300, Spipo9G0022700, Spipo16G0021200, Spipo0G0157900, Spipo0G0126800, Spipo8G0034300, Spipo9G0009400, Spipo15G0011600, Spipo2G0001400, Spipo19G0011500, Spipo16G0009100, Spipo25G0013200, Spipo16G0027600, Spipo14G0008200, Spipo21G0043500, Spipo7G0017300, Spipo3G0107200, Spipo3G0010900, Spipo12G0024100, Spipo10G0029800, Spipo6G0043200, Spipo5G0047600, Spipo17G0000700, Spipo0G0097400, Spipo18G0033300,
Spipo13G0033900, Spipo16G0050200, Spipo11G0024700, Spipo11G0002500, Spipo2G0056200, Spipo30G0002700, Spipo20G0001400, Spipo18G0012300, Spipo26G0027500, Spipo30G0014900, Spipo0G0055400, Spipo7G0003900, Spipo31G0011100, Spipo1G0025400, Spipo0G0091600, Spipo2G0079500, Spipo6G0049900, Spipo16G0001800, Spipo19G0033000, Spipo4G0076900, Spipo7G0039100, Spipo23G0037100, Spipo14G0037900, Spipo6G0043900, Spipo2G0078000,
Spipo2G0072200, Spipo0G0169700, Spipo0G0102800, Spipo14G0019600, Spipo9G0030200, Spipo1G0109000, Spipo7G0011200, Spipo7G0011400, Spipo18G0030000, Spipo2G0077000, Spipo0G0015200, Spipo7G0063900, Spipo25G0014700, Spipo7G0017200, Spipo6G0030600, Spipo4G0115000, Spipo0G0092500, Spipo1G0071900, Spipo18G0016800, Spipo0G0007200, Spipo22G0012500, Spipo17G0022800, Spipo1G0013100, Spipo27G0020900, Spipo14G0047800,
Spipo3G0002500, Spipo12G0025000, Spipo20G0034500, Spipo1G0068100, Spipo1G0012300, Spipo22G0001900, Spipo2G0087500, Spipo7G0037700, Spipo27G0021500, Spipo9G0065600, Spipo2G0044600, Spipo0G0175100, Spipo1G0111700, Spipo20G0024900, Spipo8G0007200, Spipo0G0003700, Spipo28G0012500, Spipo3G0017400, Spipo29G0018200, Spipo0G0185000, Spipo5G0035400, Spipo29G0020500, Spipo18G0034800, Spipo12G0047900, Spipo5G0046400,
Spipo32G0006600, Spipo23G0013500, Spipo32G0007100, Spipo7G0035700, Spipo2G0055600, Spipo5G0074200, Spipo0G0001400, Spipo18G0037100, Spipo22G0012400, Spipo10G0022600, Spipo8G0029300, Spipo32G0007500, Spipo17G0022300, Spipo9G0060800, Spipo4G0009100, Spipo5G0053900, Spipo18G0022100, Spipo3G0081700, Spipo9G0007300, Spipo3G0048200, Spipo1G0067900, Spipo23G0024700, Spipo14G0049300, Spipo0G0135500, Spipo18G0006700,
Spipo14G0035000, Spipo28G0023200, Spipo8G0033400, Spipo23G0007600, Spipo0G0135100, Spipo14G0058100, Spipo8G0004100, Spipo3G0013000, Spipo10G0020000, Spipo4G0045600, Spipo23G0012300, Spipo11G0055100, Spipo26G0013700, Spipo32G0007700, Spipo20G0036200, Spipo1G0080100, Spipo11G0061800, Spipo1G0085900, Spipo8G0049300, Spipo23G0038400, Spipo22G0005900, Spipo4G0042700, Spipo6G0047800, Spipo23G0006100, Spipo15G0003300,
Spipo15G0028400, Spipo13G0012300, Spipo4G0106000, Spipo4G0071100, Spipo10G0053800, Spipo4G0079600, Spipo3G0100200, Spipo0G0011700, Spipo17G0026700, Spipo1G0067100, Spipo16G0042800, Spipo15G0042100, Spipo17G0019500, Spipo22G0022200, Spipo15G0048500, Spipo23G0036000, Spipo0G0020500, Spipo20G0012500, Spipo3G0029300, Spipo0G0171600, Spipo4G0090800, Spipo30G0007000, Spipo21G0015900, Spipo1G0083400, Spipo22G0008500,
Spipo30G0005000, Spipo5G0024900, Spipo17G0046700, Spipo21G0004400, Spipo4G0071000, Spipo3G0043200, Spipo22G0031000, Spipo1G0059000, Spipo17G0016400, Spipo1G0063100, Spipo17G0047400, Spipo23G0017100, Spipo5G0065500, Spipo3G0038800, Spipo2G0033000, Spipo7G0026800, Spipo20G0001100, Spipo3G0011200, Spipo4G0078500, Spipo6G0060700, Spipo14G0013800, Spipo4G0028600, Spipo20G0010200, Spipo9G0028300, Spipo0G0082200
